Organism: Aquilegia coerulea
Source: PlantRegMap
Method: promoter scan with the factor's binding motif, no further support

Genes with the motif in their promoter (405):
Aqcoe0014s0004, Aqcoe0017s0005, Aqcoe0018s0011, Aqcoe0075s0002, Aqcoe0508s0001, Aqcoe1212s0001, Aqcoe1367s0001, Aqcoe1G002300, Aqcoe1G010400, Aqcoe1G011500, Aqcoe1G011800, Aqcoe1G020000, Aqcoe1G030600, Aqcoe1G039400, Aqcoe1G040300, Aqcoe1G056000, Aqcoe1G064900, Aqcoe1G082500, Aqcoe1G084100, Aqcoe1G086300, Aqcoe1G090100, Aqcoe1G092000, Aqcoe1G094300, Aqcoe1G103200, Aqcoe1G105400,
Aqcoe1G113300, Aqcoe1G115300, Aqcoe1G129800, Aqcoe1G131000, Aqcoe1G135900, Aqcoe1G137300, Aqcoe1G138900, Aqcoe1G139500, Aqcoe1G143800, Aqcoe1G146500, Aqcoe1G158200, Aqcoe1G165000, Aqcoe1G172000, Aqcoe1G180200, Aqcoe1G180600, Aqcoe1G185400, Aqcoe1G193900, Aqcoe1G194000, Aqcoe1G200700, Aqcoe1G205200, Aqcoe1G207400, Aqcoe1G208500, Aqcoe1G212200, Aqcoe1G214800, Aqcoe1G224200,
Aqcoe1G225800, Aqcoe1G236500, Aqcoe1G260700, Aqcoe1G270800, Aqcoe1G271800, Aqcoe1G289100, Aqcoe1G296900, Aqcoe1G308200, Aqcoe1G312900, Aqcoe1G314900, Aqcoe1G322500, Aqcoe1G326900, Aqcoe1G328900, Aqcoe1G349200, Aqcoe1G356700, Aqcoe1G363700, Aqcoe1G378000, Aqcoe1G404800, Aqcoe1G405900, Aqcoe1G407200, Aqcoe1G418500, Aqcoe1G431000, Aqcoe1G438900, Aqcoe1G439700, Aqcoe1G453500,
Aqcoe1G456800, Aqcoe1G456900, Aqcoe1G467700, Aqcoe1G474200, Aqcoe1G475200, Aqcoe1G480900, Aqcoe1G483100, Aqcoe1G484100, Aqcoe1G487500, Aqcoe2G020200, Aqcoe2G028200, Aqcoe2G030900, Aqcoe2G036000, Aqcoe2G040000, Aqcoe2G040100, Aqcoe2G046600, Aqcoe2G052900, Aqcoe2G054700, Aqcoe2G100500, Aqcoe2G109000, Aqcoe2G112400, Aqcoe2G116600, Aqcoe2G120900, Aqcoe2G145400, Aqcoe2G151800,
Aqcoe2G153300, Aqcoe2G186500, Aqcoe2G202800, Aqcoe2G215500, Aqcoe2G218300, Aqcoe2G222800, Aqcoe2G225600, Aqcoe2G230800, Aqcoe2G249300, Aqcoe2G281200, Aqcoe2G310100, Aqcoe2G310400, Aqcoe2G327900, Aqcoe2G329300, Aqcoe2G334200, Aqcoe2G341500, Aqcoe2G342700, Aqcoe2G353500, Aqcoe2G363800, Aqcoe2G368600, Aqcoe2G373800, Aqcoe2G373900, Aqcoe2G384700, Aqcoe2G389400, Aqcoe2G397700,
Aqcoe2G407700, Aqcoe2G410200, Aqcoe2G410300, Aqcoe2G418100, Aqcoe2G423600, Aqcoe2G424200, Aqcoe2G434600, Aqcoe3G005500, Aqcoe3G012800, Aqcoe3G027500, Aqcoe3G030100, Aqcoe3G039600, Aqcoe3G042900, Aqcoe3G043500, Aqcoe3G047200, Aqcoe3G056400, Aqcoe3G063400, Aqcoe3G072700, Aqcoe3G085100, Aqcoe3G105800, Aqcoe3G110200, Aqcoe3G111700, Aqcoe3G119300, Aqcoe3G122600, Aqcoe3G126600,
Aqcoe3G129700, Aqcoe3G130100, Aqcoe3G142700, Aqcoe3G149600, Aqcoe3G157200, Aqcoe3G158600, Aqcoe3G159100, Aqcoe3G173900, Aqcoe3G192000, Aqcoe3G198900, Aqcoe3G199000, Aqcoe3G216400, Aqcoe3G225900, Aqcoe3G228700, Aqcoe3G229400, Aqcoe3G238400, Aqcoe3G248300, Aqcoe3G255000, Aqcoe3G257400, Aqcoe3G269700, Aqcoe3G270300, Aqcoe3G280400, Aqcoe3G299000, Aqcoe3G311200, Aqcoe3G331700,
Aqcoe3G341100, Aqcoe3G344900, Aqcoe3G348800, Aqcoe3G348900, Aqcoe3G368600, Aqcoe3G368700, Aqcoe3G369000, Aqcoe3G398400, Aqcoe3G398600, Aqcoe3G398800, Aqcoe3G404000, Aqcoe3G411900, Aqcoe3G420200, Aqcoe3G440700, Aqcoe4G002300, Aqcoe4G004000, Aqcoe4G021400, Aqcoe4G022300, Aqcoe4G035700, Aqcoe4G041800, Aqcoe4G056200, Aqcoe4G057300, Aqcoe4G057800, Aqcoe4G061200, Aqcoe4G073100,
Aqcoe4G077100, Aqcoe4G093200, Aqcoe4G108600, Aqcoe4G116600, Aqcoe4G128600, Aqcoe4G154900, Aqcoe4G186400, Aqcoe4G202900, Aqcoe4G223300, Aqcoe4G226500, Aqcoe4G229100, Aqcoe4G235800, Aqcoe4G236600, Aqcoe4G240200, Aqcoe4G253400, Aqcoe4G253900, Aqcoe4G261200, Aqcoe4G264500, Aqcoe4G265700, Aqcoe4G269700, Aqcoe4G282600, Aqcoe4G285900, Aqcoe4G287600, Aqcoe4G299100, Aqcoe4G311500,
Aqcoe4G312000, Aqcoe4G314200, Aqcoe5G001400, Aqcoe5G010500, Aqcoe5G010900, Aqcoe5G022800, Aqcoe5G030400, Aqcoe5G033200, Aqcoe5G033300, Aqcoe5G054100, Aqcoe5G057400, Aqcoe5G057800, Aqcoe5G060500, Aqcoe5G065300, Aqcoe5G081500, Aqcoe5G095500, Aqcoe5G109200, Aqcoe5G118800, Aqcoe5G126200, Aqcoe5G127300, Aqcoe5G150300, Aqcoe5G150500, Aqcoe5G153000, Aqcoe5G170200, Aqcoe5G186100,
Aqcoe5G190400, Aqcoe5G193200, Aqcoe5G196100, Aqcoe5G199600, Aqcoe5G200500, Aqcoe5G204300, Aqcoe5G207500, Aqcoe5G219500, Aqcoe5G225300, Aqcoe5G231100, Aqcoe5G243400, Aqcoe5G245400, Aqcoe5G260500, Aqcoe5G265600, Aqcoe5G303100, Aqcoe5G303800, Aqcoe5G307300, Aqcoe5G325300, Aqcoe5G330700, Aqcoe5G332500, Aqcoe5G335900, Aqcoe5G336700, Aqcoe5G338000, Aqcoe5G377200, Aqcoe5G384600,
Aqcoe5G388300, Aqcoe5G425100, Aqcoe5G432700, Aqcoe5G438400, Aqcoe5G450800, Aqcoe5G455600, Aqcoe5G455700, Aqcoe5G467300, Aqcoe5G473900, Aqcoe6G005800, Aqcoe6G019300, Aqcoe6G022700, Aqcoe6G024500, Aqcoe6G024600, Aqcoe6G040200, Aqcoe6G042700, Aqcoe6G042800, Aqcoe6G044100, Aqcoe6G050500, Aqcoe6G051700, Aqcoe6G054700, Aqcoe6G055500, Aqcoe6G055600, Aqcoe6G057100, Aqcoe6G060200,
Aqcoe6G064200, Aqcoe6G076000, Aqcoe6G081900, Aqcoe6G083000, Aqcoe6G083400, Aqcoe6G087500, Aqcoe6G097600, Aqcoe6G099600, Aqcoe6G104100, Aqcoe6G105500, Aqcoe6G111400, Aqcoe6G111900, Aqcoe6G115800, Aqcoe6G128000, Aqcoe6G130000, Aqcoe6G131400, Aqcoe6G134400, Aqcoe6G139900, Aqcoe6G141900, Aqcoe6G142600, Aqcoe6G144900, Aqcoe6G146800, Aqcoe6G150100, Aqcoe6G162000, Aqcoe6G190000,
Aqcoe6G191400, Aqcoe6G197800, Aqcoe6G207600, Aqcoe6G208000, Aqcoe6G211200, Aqcoe6G216900, Aqcoe6G222700, Aqcoe6G232400, Aqcoe6G241400, Aqcoe6G253000, Aqcoe6G259000, Aqcoe6G262400, Aqcoe6G267200, Aqcoe6G276800, Aqcoe6G284100, Aqcoe6G287500, Aqcoe6G293600, Aqcoe6G312600, Aqcoe6G313400, Aqcoe6G313500, Aqcoe6G317300, Aqcoe7G000300, Aqcoe7G007200, Aqcoe7G007900, Aqcoe7G011100,
Aqcoe7G013700, Aqcoe7G017500, Aqcoe7G023200, Aqcoe7G026500, Aqcoe7G027700, Aqcoe7G048700, Aqcoe7G065700, Aqcoe7G069700, Aqcoe7G071100, Aqcoe7G080800, Aqcoe7G084900, Aqcoe7G087900, Aqcoe7G108000, Aqcoe7G108100, Aqcoe7G110200, Aqcoe7G110300, Aqcoe7G115700, Aqcoe7G115900, Aqcoe7G146900, Aqcoe7G152600, Aqcoe7G160900, Aqcoe7G176000, Aqcoe7G188100, Aqcoe7G190900, Aqcoe7G191600,
Aqcoe7G194000, Aqcoe7G206800, Aqcoe7G214300, Aqcoe7G218300, Aqcoe7G240200, Aqcoe7G240600, Aqcoe7G253300, Aqcoe7G256800, Aqcoe7G264300, Aqcoe7G267600, Aqcoe7G267800, Aqcoe7G292500, Aqcoe7G297300, Aqcoe7G301000, Aqcoe7G305500, Aqcoe7G310800, Aqcoe7G322200, Aqcoe7G328600, Aqcoe7G329500, Aqcoe7G343900, Aqcoe7G348300, Aqcoe7G352900, Aqcoe7G355300, Aqcoe7G361300, Aqcoe7G374600,
Aqcoe7G379800, Aqcoe7G380700, Aqcoe7G400800, Aqcoe7G402600, Aqcoe7G423400

Regulon: Aqcoe3G275200 targets
